Solute transport > carrier-mediated transport > TOC superfamily > transport protein (TSUP)
Setaria viridis, MapMan bin assignment (PLAZA 5.0)

Identifier: 24.2.6.2
Parent bin: Solute transport > carrier-mediated transport > TOC superfamily

Genes assigned to this bin (5):
LOC117855421 LOC117835152 LOC117842696 LOC117844100 LOC117843321
